L-ascorbate biosynthesis VII (plants, D-galacturonate pathway)

Organism: Phyllostachys edulis
Source: MosobambooCyc enzyme list, placed on PMN pathways by enzyme name (computationally predicted pathway/genome database)

Identifier: PWY-8143
Pathway class: Ascorbate Biosynthesis
Expected taxonomic range: Viridiplantae
References: PMID 18460785, 9620799, 12954627, 14976233, 14466265, 13363799, 10517845, 12524550, 20691085, 21984649

Summary (from the reference record of this pathway):
General Background L-ascorbate (ascorbic acid, vitamin C) is a reducing agent and antioxidant biosynthesized by plants, eukaryotic algae, some bacteria and many, but not all vertebrates.L-ascorbate is an essential vitamin in the diet of humans, non-human primates and certain other vertebrates that cannot biosynthesize it. These species rely on mechanisms for efficient uptake and recycling of this vitamin (see pathway ascorbate recycling (cytosolic)). A deficiency of vitamin C leads to the disorder scurvy. L-ascorbate is used in the pharmaceutical industry for the production of vitamin supplements, cosmetics and therapeutic preparations. It is also used in the food, beverage and animal feed industries. Reviewed in [PMID 16516325, 17222174]. In photosynthesizing plants and eukaryotic algae L-ascorbate has roles in metabolism, electron transport, the cell cycle and responses to pathogens and abiotic stress. When coupled with its redox system, the ascorbate/glutathione cycle, L-ascorbate can effectively regulate cellular hydrogen peroxide levels (see pathway ascorbate glutathione cycle) [PMID 18460785]. Interestingly, Cyanobacteriota do not possess any of the known enzymes for ascorbate biosynthesis, and minimize photo-oxidative stress using alternative mechanisms, such as peroxiredoxins, catalases and glutathione peroxidases, suggesting that the use of ascorbate evolved after the endosymbiotic acquisition of a cyanobacterial ancestor by a non-photosynthetic eukaryote [PMID 23109712, 25768426]. Ascorbate Biosynthesis in Plants Four different pathways for the biosynthesis of L-ascorbate have been described in plants. • The first plant pathway was suggested in 1998 by Wheeler et al [PMID 9620799]. The pathway starts from GDP-α-D-mannose and proceeds via the key intermediates L-galactopyranose and L-galactono-1,4-lactone (see L-ascorbate biosynthesis I (L-galactose pathway)). • A second pathway, known as the L-gulose pathway, also starts with GDP-α-D-mannose. However, that pathway proceeds via the key intermediates L-gulopyranose and L-gulono-1,4-lactone [PMID 12954627] (see L-ascorbate biosynthesis II (plants, L-gulose pathway)). • A third pathway was described from Fragaria x ananassa (strawberry). In that pathway L-ascorbate is formed from L-galactono-1,4-lactone, as in the first pathway. However, the pathway starts from D-galacturonate, and proceeds via L-galactonate [PMID 13363799, 12524550]. Tracer and feeding studies have also shown conversion of 6-O-methyl-β-D-galacturonate to L-ascorbate. (see L-ascorbate biosynthesis VII (plants, D-galacturonate pathway)). • A fourth pathway suggested that myo-inositol can also be channeled towards the production of L-ascorbate via EC 1.13.99.1, based on the effect of overexpressing the AT4G26260 gene. According to that proposal, D-glucuronate is reduced to L-gulonate, which is converted to L-ascorbate via L-gulono-1,4-lactone [PMID 14976233] (see L-ascorbate biosynthesis VI (plants, myo-inositol pathway)). About This Pathway Back in 1953 Isherwood et al described conversion of 6-O-methyl-β-D-galacturonate to L-ascorbate in Arabidopsis thaliana [PMID 13036892, 13126085]. Radiotracer [PMID 14466265] and biochemical evidence [PMID 13363799] suggested the enzymatic reduction of derivatives of D-galacturonate to L-galactonate by plant extracts. A 1999 study that looked at the biosynthesis of L-ascorbate in Arabidopsis thaliana by incubation with a range of potential biosynthetic precursors, analogs, and inhibitors confirmed that administration of 6-O-methyl-β-D-galacturonate to cultured cells substantially increases their L-ascorbate content [PMID 10517845]. Additional evidence for the existence of this pathway came with the demonstration that overexpression of EC 1.1.1.365, from Fragaria x ananassa (strawberry) in Arabidopsis thaliana plants results in increased levels of L-ascorbate [PMID 12524550]. This pathway utilizes sugars provided by the breakdown of cell walls to form L-ascorbate. The degradation of pectin releases 6-O-methyl-β-D-galacturonate, which is converted into D-galacturonate by methyl esterase. This is supported by the observation that the high L-ascorbate content found in tomato introgression lines IL124 compared with the parental M82 seems to be due to a higher expression of a pectinesterase and two polygalacturonases [PMID 20691085]. This pathway seems to be active mainly during fruit ripening in some species. In tomato, L-ascorbate synthesis in immature green fruit is enhanced only by the supply of L-galactose, whereas in red ripened fruits by feeding with either L-galactose and D-galacturonate [PMID 21984649].

Reactions in order:
1. D-galactopyranuronate <=> aldehydo-D-galacturonate (RXN-14753; spontaneous)
2. aldehydo-D-galacturonate + NADPH + H+ => L-galactonate + NADP+ (EC 1.1.1.365; RXN-11151)
   no enzyme is linked to this step in the database
3. L-galactonate + H+ <=> L-galactono-1,4-lactone + H2O (EC 3.1.1; RXN-11152; location: cytosol, periplasm (sensu Gram-negative Bacteria))
   no enzyme is linked to this step in the database
4. 2 oxidized c-type cytochrome + L-galactono-1,4-lactone => L-ascorbate + 2 reduced c-type cytochrome + 3 H+ (EC 1.3.2.3; GALACTONOLACTONE-DEHYDROGENASE-RXN)
   enzyme: L-galactono-1,4-lactone dehydrogenase, encoded by PH02Gene09853, PH02Gene43278, PH02Gene43946

Genes (3): PH02Gene09853, PH02Gene43278, PH02Gene43946
